[NiFe] hydrogenase maturation in Thiorhodococcus drewsii AZ1

Class: Protein modification. Proteins placed by automatic annotation (unreviewed entries).

Member. Genes: ThidrDRAFT_1311 (G2DYV2)
  C-terminal L-cysteinyl-[HypE protein] + carbamoyl phosphate + ATP + H2O = C-terminal S-carboxamide-L-cysteinyl-[HypE protein] + AMP + phosphate + diphosphate + H(+) [RHEA:55636]
